A KEGG organism pathway
Organism: Polymorphum gilvum (Prokaryotes > Bacteria > Alphaproteobacteria > Polymorphum)
Projected from a reference pathway through KEGG orthologs, so not all of it need apply to this organism.

## Genes
  SL003B_2510: DNA polymerase III, epsilon subunit [K02342; EC 2.7.7.7]
  dnaQ (SL003B_0067): DNA polymerase III, epsilon subunit [K02342; EC 2.7.7.7]
  dnaE (SL003B_2091): DNA polymerase III subunit alpha [K02337; EC 2.7.7.7]
  dnaX (SL003B_0191): DNA polymerase III subunits gamma and tau [K02343; EC 2.7.7.7]
  SL003B_2281: DNA polymerase III subunit delta' [K02341; EC 2.7.7.7]
  holA (SL003B_0081): DNA polymerase III, delta subunit [K02340; EC 2.7.7.7]
  SL003B_2391: Putative DNA polymerase III, chi subunit protein [K02339; EC 2.7.7.7]
  SL003B_0002: DNA polymerase III, beta subunit [K02338; EC 2.7.7.7]
  Replicative DNA helicase (SL003B_2410): DnaB [K02314; EC 5.6.2.3]
  dnaG (SL003B_1265): DNA primase catalytic core, N-terminal domain family [K02316; EC 2.7.7.101]
  ssb (SL003B_2213): Single-stranded DNA-binding protein [K03111]
  SL003B_0306: Single-stranded DNA-binding protein [K03111]
  rnhA (SL003B_3383): RNase H [K03469; EC 3.1.26.4]
  rnhB (SL003B_3357): Ribonuclease HII [K03470; EC 3.1.26.4]
  SL003B_4256: DNA polymerase I [K02335; EC 2.7.7.7]
  ligA (SL003B_1358): DNA ligase, NAD(+)-dependent [K01972; EC 6.5.1.2]

The pathway described above: DNA replication - Polymorphum gilvum
KEGG pathway pgv03030
Class: Genetic Information Processing > Replication and repair

A complex network of interacting proteins and enzymes is required for DNA replication. Generally, DNA replication follows a multistep enzymatic pathway. At the DNA replication fork, a DNA helicase (DnaB or MCM complex) precedes the DNA synthetic machinery and unwinds the duplex parental DNA in cooperation with the SSB or RPA. On the leading strand, replication occurs continuously in a 5 to 3 direction, whereas on the lagging strand, DNA replication occurs discontinuously by synthesis and joining of short Okazaki fragments. In prokaryotes, the leading strand replication apparatus consists of a DNA polymerase (pol III core), a sliding clamp (beta), and a clamp loader (gamma delta complex). The DNA primase (DnaG) is needed to form RNA primers. Normally, during replication of the lagging-strand DNA template, an RNA primer is removed either by an RNase H or by the 5 to 3 exonuclease activity of DNA pol I, and the DNA ligase joins the Okazaki fragments. In eukaryotes, three DNA polymerases (alpha, delta, and epsilon) have been identified. DNA primase forms a permanent complex with DNA polymerase alpha. PCNA and RFC function as a clamp and a clamp loader. FEN 1 and RNase H1 remove the RNA from the Okazaki fragments and DNA ligase I joins the DNA.
